# Folate biosynthesis - Polynucleobacter duraquae
KEGG pathway pdq00790
Organism: Polynucleobacter duraquae (Prokaryotes > Bacteria > Betaproteobacteria > Polynucleobacter)
Projected from a reference pathway through KEGG orthologs, so not all of it need apply to this organism.
Class: Metabolism > Metabolism of cofactors and vitamins

Tetrahydrofolate biosynthesis, GTP => THF (module M00126, complete in this genome):
1) GTP => Formamidopyrimidine nucleoside triphosphate. GTP + H2O <=> Formamidopyrimidine nucleoside triphosphate (R00428, EC 3.5.4.16). Catalysed by GTP cyclohydrolase IA: CL55_00003040, CL55_00006090; GTP cyclohydrolase IB: CL55_00016980.
2) Formamidopyrimidine nucleoside triphosphate => 2,5-Diaminopyrimidine nucleoside triphosphate. Formamidopyrimidine nucleoside triphosphate + H2O <=> 2,5-Diaminopyrimidine nucleoside triphosphate + Formate (R05046, EC 3.5.4.16). Catalysed by GTP cyclohydrolase IA: CL55_00003040, CL55_00006090; GTP cyclohydrolase IB: CL55_00016980.
3) 2,5-Diaminopyrimidine nucleoside triphosphate <=> 2,5-Diamino-6-(5'-triphosphoryl-3',4'-trihydroxy-2'-oxopentyl)-amino-4-oxopyrimidine (R05048, EC 3.5.4.16). Catalysed by GTP cyclohydrolase IA: CL55_00003040, CL55_00006090; GTP cyclohydrolase IB: CL55_00016980.
4) 2,5-Diamino-6-(5'-triphosphoryl-3',4'-trihydroxy-2'-oxopentyl)-amino-4-oxopyrimidine => 7,8-Dihydroneopterin 3'-triphosphate. 7,8-Dihydroneopterin 3'-triphosphate + H2O <=> 2,5-Diamino-6-(5'-triphosphoryl-3',4'-trihydroxy-2'-oxopentyl)-amino-4-oxopyrimidine (R04639, EC 3.5.4.16). Catalysed by GTP cyclohydrolase IA: CL55_00003040, CL55_00006090; GTP cyclohydrolase IB: CL55_00016980.
5) 7,8-Dihydroneopterin 3'-triphosphate => Dihydroneopterin phosphate. 7,8-Dihydroneopterin 3'-triphosphate + H2O <=> Dihydroneopterin phosphate + Diphosphate (R04638, EC 3.6.1.67). Catalysed by dihydroneopterin triphosphate diphosphatase: CL55_00018760.
6) Dihydroneopterin phosphate => 7,8-Dihydroneopterin. Reaction R04621. No gene is listed for this step.
Alternative to steps 5-6: 7,8-Dihydroneopterin 3'-triphosphate => 7,8-Dihydroneopterin. 7,8-Dihydroneopterin 3'-triphosphate + 3 H2O <=> 7,8-Dihydroneopterin + 3 Orthophosphate (R04620, EC 3.1.3.1). Catalysed by alkaline phosphatase: CL55_00008040.
7) 7,8-Dihydroneopterin => 6-(Hydroxymethyl)-7,8-dihydropterin. 7,8-Dihydroneopterin <=> Glycolaldehyde + 6-(Hydroxymethyl)-7,8-dihydropterin (R03504, EC 4.1.2.25). Catalysed by 7,8-dihydroneopterin aldolase/epimerase/oxygenase: CL55_00019790.
8) 6-(Hydroxymethyl)-7,8-dihydropterin => 6-Hydroxymethyl-7,8-dihydropterin diphosphate. ATP + 6-(Hydroxymethyl)-7,8-dihydropterin <=> AMP + 6-Hydroxymethyl-7,8-dihydropterin diphosphate (R03503, EC 2.7.6.3). Catalysed by 2-amino-4-hydroxy-6-hydroxymethyldihydropteridine diphosphokinase: CL55_00017510.
9) From the product of step 7: 6-(Hydroxymethyl)-7,8-dihydropterin => Dihydropteroate. 6-(Hydroxymethyl)-7,8-dihydropterin + 4-Aminobenzoate <=> Dihydropteroate + H2O (R03066, EC 2.5.1.15). Catalysed by dihydropteroate synthase: CL55_00007900.
10) From the product of step 8: 6-Hydroxymethyl-7,8-dihydropterin diphosphate => Dihydropteroate. 6-Hydroxymethyl-7,8-dihydropterin diphosphate + 4-Aminobenzoate <=> Diphosphate + Dihydropteroate (R03067, EC 2.5.1.15). Catalysed by dihydropteroate synthase: CL55_00007900.
11) Dihydropteroate => Dihydrofolate. ATP + Dihydropteroate + L-Glutamate <=> ADP + Orthophosphate + Dihydrofolate (R02237, EC 6.3.2.12, 6.3.2.17). Catalysed by dihydrofolate synthase / folylpolyglutamate synthase: CL55_00011070.
12) Dihydrofolate <=> Tetrahydrofolate. Tetrahydrofolate + NAD+ <=> Dihydrofolate + NADH + H+ (R00936, EC 1.5.1.3). Catalysed by dihydrofolate reductase: CL55_00015470. Alternatively: Tetrahydrofolate + NADP+ <=> Dihydrofolate + NADPH + H+ (R00939, EC 1.5.1.3). Catalysed by dihydrofolate reductase: CL55_00015470.

PreQ1 biosynthesis, GTP => 7-Aminomethyl-7-deazaguanine (module M00988, complete in this genome):
1) GTP => Formamidopyrimidine nucleoside triphosphate. Reaction R00428 (CL55_00003040, CL55_00006090, CL55_00016980), as in step 1 of module M00126.
2) Formamidopyrimidine nucleoside triphosphate => 2,5-Diaminopyrimidine nucleoside triphosphate. Reaction R05046 (CL55_00003040, CL55_00006090, CL55_00016980), as in step 2 of module M00126.
3) 2,5-Diaminopyrimidine nucleoside triphosphate => 2,5-Diamino-6-(5'-triphosphoryl-3',4'-trihydroxy-2'-oxopentyl)-amino-4-oxopyrimidine. Reaction R05048 (CL55_00003040, CL55_00006090, CL55_00016980), as in step 3 of module M00126.
4) 2,5-Diamino-6-(5'-triphosphoryl-3',4'-trihydroxy-2'-oxopentyl)-amino-4-oxopyrimidine => 7,8-Dihydroneopterin 3'-triphosphate. Reaction R04639 (CL55_00003040, CL55_00006090, CL55_00016980), as in step 4 of module M00126.
5) 7,8-Dihydroneopterin 3'-triphosphate => 6-Carboxy-5,6,7,8-tetrahydropterin. 7,8-Dihydroneopterin 3'-triphosphate + H2O <=> 6-Carboxy-5,6,7,8-tetrahydropterin + Acetaldehyde + Triphosphate (R09959, EC 4.1.2.50). Catalysed by 6-pyruvoyltetrahydropterin/6-carboxytetrahydropterin synthase: CL55_00013730.
6) 6-Carboxy-5,6,7,8-tetrahydropterin => 7-Carboxy-7-carbaguanine. 6-Carboxy-5,6,7,8-tetrahydropterin <=> 7-Carboxy-7-carbaguanine + Ammonia (R10002, EC 4.3.99.3). Catalysed by 7-carboxy-7-deazaguanine synthase: CL55_00013740.
7) 7-Carboxy-7-carbaguanine => 7-Cyano-7-carbaguanine. 2 ATP + Ammonia + 7-Carboxy-7-carbaguanine <=> 2 AMP + 2 Diphosphate + 7-Cyano-7-carbaguanine (R09978, EC 6.3.4.20). Catalysed by 7-cyano-7-deazaguanine synthase: CL55_00002820.
8) 7-Cyano-7-carbaguanine => 7-Aminomethyl-7-carbaguanine. 7-Aminomethyl-7-carbaguanine + 2 NADP+ <=> 7-Cyano-7-carbaguanine + 2 NADPH + 2 H+ (R07605, EC 1.7.1.13). Catalysed by 7-cyano-7-deazaguanine reductase: CL55_00018870.

Molybdenum cofactor biosynthesis, GTP => molybdenum cofactor (module M00880, complete in this genome):
1) GTP => (8S)-3',8-Cyclo-7,8-dihydroguanosine 5'-triphosphate. GTP + S-Adenosyl-L-methionine + Reduced acceptor <=> (8S)-3',8-Cyclo-7,8-dihydroguanosine 5'-triphosphate + 5'-Deoxyadenosine + L-Methionine + Acceptor (R09394, EC 4.1.99.22). Catalysed by GTP 3',8-cyclase: CL55_00015340.
2) (8S)-3',8-Cyclo-7,8-dihydroguanosine 5'-triphosphate => Precursor Z. (8S)-3',8-Cyclo-7,8-dihydroguanosine 5'-triphosphate + H2O <=> Precursor Z + Diphosphate (R11372, EC 4.6.1.17). Catalysed by cyclic pyranopterin monophosphate synthase: CL55_00018060.
3) Precursor Z => Molybdopterin. Precursor Z + 2 Thiocarboxy-[sulfur-carrier protein] <=> Molybdopterin + 2 Sulfur-carrier protein (R09395, EC 2.8.1.12). Catalysed by molybdopterin synthase catalytic subunit: CL55_00014830.
4) Molybdopterin => Adenylated molybdopterin. ATP + Molybdopterin <=> Diphosphate + Adenylated molybdopterin (R09726, EC 2.7.7.75). Catalysed by molybdopterin adenylyltransferase: CL55_00015510.
5) Adenylated molybdopterin => Molybdoenzyme molybdenum cofactor. Adenylated molybdopterin + Molybdate <=> Molybdoenzyme molybdenum cofactor + AMP + H2O (R09735, EC 2.10.1.1). Catalysed by molybdopterin molybdotransferase: CL55_00014850, CL55_00015360.

Further reactions:
GTP => 2,5-Diamino-6-(5-phospho-D-ribosylamino)pyrimidin-4(3H)-one. GTP + 4 H2O <=> Formate + 2,5-Diamino-6-(5-phospho-D-ribosylamino)pyrimidin-4(3H)-one + 2 Orthophosphate (R00425, EC 3.5.4.25). Catalysed by 3,4-dihydroxy 2-butanone 4-phosphate synthase / GTP cyclohydrolase II: CL55_00002760.
7,8-Dihydroneopterin 3'-triphosphate => 6-Pyruvoyltetrahydropterin. 7,8-Dihydroneopterin 3'-triphosphate <=> 6-Pyruvoyltetrahydropterin + Triphosphate (R04286, EC 4.2.3.12). Catalysed by 6-pyruvoyltetrahydropterin/6-carboxytetrahydropterin synthase: CL55_00013730.
7,8-Dihydroneopterin => 7,8-Dihydroxanthopterin. 7,8-Dihydroneopterin + Oxygen <=> 7,8-Dihydroxanthopterin + Formate + Glycolaldehyde (R11037, EC 1.13.11.81). Catalysed by 7,8-dihydroneopterin aldolase/epimerase/oxygenase: CL55_00019790.
7,8-Dihydroneopterin <=> 7,8-Dihydromonapterin (R11073, EC 5.1.99.8). Catalysed by 7,8-dihydroneopterin aldolase/epimerase/oxygenase: CL55_00019790.
Dihydrofolate <=> Folate. Dihydrofolate + NAD+ <=> Folate + NADH + H+ (R02235, EC 1.5.1.3). Catalysed by dihydrofolate reductase: CL55_00015470.
Folate => Tetrahydrofolate. Tetrahydrofolate + 2 NAD+ <=> Folate + 2 NADH + 2 H+ (R00937, EC 1.5.1.3). Catalysed by dihydrofolate reductase: CL55_00015470.
Tetrahydrofolate <=> THF-L-glutamate. ATP + Tetrahydrofolate + L-Glutamate <=> ADP + Orthophosphate + THF-L-glutamate (R00942, EC 6.3.2.17). Catalysed by dihydrofolate synthase / folylpolyglutamate synthase: CL55_00011070.
Folate => Tetrahydrofolate. Tetrahydrofolate + 2 NADP+ <=> Folate + 2 NADPH + 2 H+ (R00940, EC 1.5.1.3). Catalysed by dihydrofolate reductase: CL55_00015470.
Dihydrofolate <=> Folate. Dihydrofolate + NADP+ <=> Folate + NADPH + H+ (R02236, EC 1.5.1.3). Catalysed by dihydrofolate reductase: CL55_00015470.
4a-Hydroxytetrahydrobiopterin => Dihydrobiopterin. 4a-Hydroxytetrahydrobiopterin <=> Dihydrobiopterin + H2O (R04734, EC 4.2.1.96). Catalysed by 4a-hydroxytetrahydrobiopterin dehydratase: CL55_00003870.
7,8-Dihydrobiopterin => Tetrahydrobiopterin. Tetrahydrobiopterin + NADP+ <=> 7,8-Dihydrobiopterin + NADPH + H+ (R11765, EC 1.5.1.3). Catalysed by dihydrofolate reductase: CL55_00015470.
Molybdoenzyme molybdenum cofactor => Guanylyl molybdenum cofactor. Molybdoenzyme molybdenum cofactor + GTP <=> Guanylyl molybdenum cofactor + Diphosphate (R11581, EC 2.7.7.77). Catalysed by molybdenum cofactor guanylyltransferase: CL55_00015350.
Chorismate => 4-Amino-4-deoxychorismate. Chorismate + L-Glutamine <=> 4-Amino-4-deoxychorismate + L-Glutamate (R01716, EC 2.6.1.85). Catalysed by para-aminobenzoate synthetase / 4-amino-4-deoxychorismate lyase: CL55_00011370.
4-Amino-4-deoxychorismate => 4-Aminobenzoate. 4-Amino-4-deoxychorismate <=> 4-Aminobenzoate + Pyruvate (R05553, EC 4.1.3.38). Catalysed by para-aminobenzoate synthetase / 4-amino-4-deoxychorismate lyase: CL55_00011370.
THF-polyglutamate <=> THF-polyglutamate. ATP + THF-polyglutamate(n) + L-Glutamate <=> ADP + Orthophosphate + THF-polyglutamate(n+1) (R04241, EC 6.3.2.17). Catalysed by dihydrofolate synthase / folylpolyglutamate synthase: CL55_00011070.

Modules complete in this genome:
Tetrahydrofolate biosynthesis, GTP => THF (M00126)
Molybdenum cofactor biosynthesis, GTP => molybdenum cofactor (M00880)
PreQ1 biosynthesis, GTP => 7-Aminomethyl-7-deazaguanine (M00988)
